# RNA processing > RNA surveillance > exosome complex > associated co-factor activities > regulatory cofactor (RIPR)

Organism: Aegilops tauschii
Source: MapMan bin assignment (PLAZA 5.0)

Genes assigned to this bin (1):
- AET1Gv20951100

Identifier: 16.4.1.2.8
Parent bin: RNA processing > RNA surveillance > exosome complex > associated co-factor activities
